Pathway: Indole alkaloid biosynthesis - Panicum virgatum (switchgrass)
KEGG pathway pvir00901
Organism: Panicum virgatum (switchgrass) (Eukaryotes > Plants > Monocots > Grass family)
Genes are placed on KEGG's reference pathway by orthology. The organism may not use every step.
Class: Metabolism > Biosynthesis of other secondary metabolites

## Reactions
L-Tryptophan => Tryptamine. L-Tryptophan <=> Tryptamine + CO2 (R00685, EC 4.1.1.105, 4.1.1.28). Catalysed by aromatic-L-amino-acid/L-tryptophan decarboxylase: 120644608, 120645130, 120645703, 120651124, 120667347, 120677273, 120677403, 120677426, 120677441, 120677829, 120684476, 120693269, 120697103, 120711361, 120713868.
